Organism: Zea mays
Source: MapMan bin assignment (PLAZA 5.0)

Genes assigned to this bin (1):
- LOC100280646 (PHD-finger family protein)

MapMan bin: Chromatin organisation > nucleosome remodeling > SWR1 chromatin remodeling complex > methylation reader component MBD9
Identifier: 12.4.4.6
Parent bin: Chromatin organisation > nucleosome remodeling > SWR1 chromatin remodeling complex
